N(7)-methylguanine-tRNA biosynthesis in Cytobacillus kochii

Class: tRNA modification. Proteins placed by automatic annotation (unreviewed entries).

Member: tRNA (guanine(46)-N(7))-methyltransferase (EC 2.1.1.33). Genes: trmB (CKF48_15935, A0A248TKA3)
  guanosine(46) in tRNA + S-adenosyl-L-methionine = N(7)-methylguanosine(46) in tRNA + S-adenosyl-L-homocysteine [RHEA:42708]
